L-methionine biosynthesis via salvage pathway in Piromyces finnis

Class: Amino-acid biosynthesis. Proteins placed by automatic annotation (unreviewed entries).

Sub-pathway: S-methyl-5-thio-alpha-D-ribose 1-phosphate from S-methyl-5'-thioadenosine (phosphorylase route)
Step 1 of 1: S-methyl-5'-thioadenosine phosphorylase (EC 2.4.2.28). Genes: BCR36DRAFT_355919 (A0A1Y1V5V9)
  S-methyl-5'-thioadenosine + phosphate = 5-(methylsulfanyl)-alpha-D-ribose 1-phosphate + adenine [RHEA:11852]
